Organism: Kribbella capetownensis. Proteins placed by automatic annotation (unreviewed entries).

Member: gamma-glutamyltransferase (EC 2.3.2.2); glutathione gamma-glutamate hydrolase (EC 3.4.19.13). Genes: ggt (E0H75_33210, A0A4R0JD28)
  an N-terminal (5-L-glutamyl)-[peptide] + an alpha-amino acid = 5-L-glutamyl amino acid + an N-terminal L-alpha-aminoacyl-[peptide] [RHEA:23904]
  glutathione + H2O = L-cysteinylglycine + L-glutamate [RHEA:28807]
  an S-substituted glutathione + H2O = an S-substituted L-cysteinylglycine + L-glutamate [RHEA:59468]

Pathway: glutathione metabolism (sulfur metabolism) in Kribbella capetownensis.
